# Histidine metabolism - Microbacterium triticisoli
KEGG pathway mimz00340
Organism: Microbacterium triticisoli (Prokaryotes > Bacteria > Actinomycetota > Microbacterium)
Derived from the reference map by orthology, which does not show that the pathway is active here.
Only part of this genome's gene assignments is listed here.
Class: Metabolism > Amino acid metabolism

[Histidine biosynthesis, PRPP => histidine (module M00026, complete in this genome)]
1) 5-Phospho-alpha-D-ribose 1-diphosphate <=> 1-(5-Phospho-D-ribosyl)-ATP. 1-(5-Phospho-D-ribosyl)-ATP + Diphosphate <=> ATP + 5-Phospho-alpha-D-ribose 1-diphosphate (R01071, EC 2.4.2.17). Catalysed by ATP phosphoribosyltransferase: hisG (OED01_08110).
2) 1-(5-Phospho-D-ribosyl)-ATP => Phosphoribosyl-AMP. Reaction R04035.
3) Phosphoribosyl-AMP => 5-(5-Phospho-D-ribosylaminoformimino)-1-(5-phosphoribosyl)-imidazole-4-carboxamide. Phosphoribosyl-AMP + H2O <=> 5-(5-Phospho-D-ribosylaminoformimino)-1-(5-phosphoribosyl)-imidazole-4-carboxamide (R04037, EC 3.5.4.19). Catalysed by phosphoribosyl-AMP cyclohydrolase: hisI (OED01_08120).
4) 5-(5-Phospho-D-ribosylaminoformimino)-1-(5-phosphoribosyl)-imidazole-4-carboxamide => N-(5'-Phospho-D-1'-ribulosylformimino)-5-amino-1-(5''-phospho-D-ribosyl)-4-imidazolecarboxamide. Reaction R04640.
5) N-(5'-Phospho-D-1'-ribulosylformimino)-5-amino-1-(5''-phospho-D-ribosyl)-4-imidazolecarboxamide => D-erythro-1-(Imidazol-4-yl)glycerol 3-phosphate. N-(5'-Phospho-D-1'-ribulosylformimino)-5-amino-1-(5''-phospho-D-ribosyl)-4-imidazolecarboxamide + L-Glutamine <=> D-erythro-1-(Imidazol-4-yl)glycerol 3-phosphate + 1-(5'-Phosphoribosyl)-5-amino-4-imidazolecarboxamide + L-Glutamate (R04558, EC 4.3.2.10). Catalysed by imidazole glycerol-phosphate synthase subunit HisH: hisH (OED01_10475).
6) D-erythro-1-(Imidazol-4-yl)glycerol 3-phosphate => 3-(Imidazol-4-yl)-2-oxopropyl phosphate. Reaction R03457.
7) 3-(Imidazol-4-yl)-2-oxopropyl phosphate <=> L-Histidinol phosphate. Reaction R03243.
8) L-Histidinol phosphate => L-Histidinol. L-Histidinol phosphate + H2O <=> L-Histidinol + Orthophosphate (R03013, EC 3.1.3.15). Catalysed by histidinol-phosphatase: hisN (OED01_06630).
9) L-Histidinol => L-Histidinal. L-Histidinol + NAD+ <=> L-Histidinal + NADH + H+ (R03012, EC 1.1.1.23). Catalysed by histidinol dehydrogenase: hisD (OED01_09840).
10) L-Histidinal => L-Histidine. L-Histidinal + H2O + NAD+ <=> L-Histidine + NADH + H+ (R01163, EC 1.1.1.23). Catalysed by histidinol dehydrogenase: hisD.

[Further reactions]
- L-Histidine => Urocanate. L-Histidine <=> Urocanate + Ammonia (R01168, EC 4.3.1.3). Catalysed by histidine ammonia-lyase: hutH (OED01_04555).
- 4-Imidazolone-5-propanoate => N-Formimino-L-glutamate. 4-Imidazolone-5-propanoate + H2O <=> N-Formimino-L-glutamate (R02288, EC 3.5.2.7). Catalysed by imidazolonepropionase: hutI (OED01_04565).

[Modules complete in this genome]
- Histidine biosynthesis, PRPP => histidine (M00026)
